Cytoskeleton organisation > cytoskeleton-plasma membrane-cell wall interface
Phyllostachys edulis, MapMan bin assignment (PLAZA 5.0)

Identifier: 20.6
Parent bin: Cytoskeleton organisation
Child terms with annotated genes: Cytoskeleton organisation > cytoskeleton-plasma membrane-cell wall interface > integrin-like protein (AT14a) (3); Cytoskeleton organisation > cytoskeleton-plasma membrane-cell wall interface > microtubule - plasma membrane linkage regulator (IQD13) (2)

Cytoskeleton organisation > cytoskeleton-plasma membrane-cell wall interface > integrin-like protein (AT14a) (3):
- PH02Gene21928
- PH02Gene37376
- PH02Gene47975

Cytoskeleton organisation > cytoskeleton-plasma membrane-cell wall interface > microtubule - plasma membrane linkage regulator (IQD13) (2):
- PH02Gene23423
- PH02Gene27127
